Pentose phosphate pathway in Brachyspira aalborgi PC5587 p
Subsystem of AGORA2 Brachyspira aalborgi PC5587 p, a genome-scale metabolic model of Brachyspira aalborgi PC5587 p, version 2.01. It holds 15 reactions and 14 genes.

1. Deoxyribokinase, EC 2.7.1.15
   ATP + 2-deoxy-D-ribose → 2-deoxy-D-ribose 5-phosphate(2-) + ADP + proton  (cytosol)
   Genes: Brachyspira_aalborgi_PC5587_p__.RAST.CDS.2052

2. 2-Deoxy-D-ribose-5-phosphate acetaldehyde-lyase, EC 4.1.2.4
   2-deoxy-D-ribose 5-phosphate(2-) ⇌ Acetaldehyde + Glyceraldehyde 3-phosphate  (cytosol)
   Genes: Brachyspira_aalborgi_PC5587_p__.RAST.CDS.1951

3. 2-dehydro-3-deoxy-D-gluconate-6-phosphate, EC 4.1.2.14
   2-Dehydro-3-deoxy-D-gluconate 6-phosphate ⇌ Glyceraldehyde 3-phosphate + Pyruvate  (cytosol)
   Genes: Brachyspira_aalborgi_PC5587_p__.RAST.CDS.2158 and Brachyspira_aalborgi_PC5587_p__.RAST.CDS.2158

4. Transaldolase, EC 2.2.1.2
   Glyceraldehyde 3-phosphate + Sedoheptulose 7-phosphate ⇌ D-Erythrose 4-phosphate + D-Fructose 6-phosphate  (cytosol)
   Genes: Brachyspira_aalborgi_PC5587_p__.RAST.CDS.1268

5. Sedoheptulose 1,7-bisphosphate D-glyceraldehyde-3-phosphate-lyase, EC 4.1.2.13
   Sedoheptulose 1,7-bisphosphate ⇌ Dihydroxyacetone phosphate + D-Erythrose 4-phosphate  (cytosol)
   Genes: Brachyspira_aalborgi_PC5587_p__.RAST.CDS.2021 or Brachyspira_aalborgi_PC5587_p__.RAST.CDS.1413

6. Transketolase, EC 2.2.1.1
   D-Erythrose 4-phosphate + D-xylulose 5-phosphate(2-) ⇌ D-Fructose 6-phosphate + Glyceraldehyde 3-phosphate  (cytosol)
   Genes: Brachyspira_aalborgi_PC5587_p__.RAST.CDS.1988 or Brachyspira_aalborgi_PC5587_p__.RAST.CDS.1987

7. Transketolase, EC 2.2.1.1
   alpha-D-Ribose 5-phosphate + D-xylulose 5-phosphate(2-) ⇌ Glyceraldehyde 3-phosphate + Sedoheptulose 7-phosphate  (cytosol)
   Genes: Brachyspira_aalborgi_PC5587_p__.RAST.CDS.1988 or Brachyspira_aalborgi_PC5587_p__.RAST.CDS.1987

8. ATPSedoheptulose 7-phosphate 1-phosphotransferase, EC 2.7.1.11
   ATP + Sedoheptulose 7-phosphate → ADP + proton + Sedoheptulose 1,7-bisphosphate  (cytosol)
   Genes: Brachyspira_aalborgi_PC5587_p__.RAST.CDS.7

9. 2-Deoxy-D-Ribose 1-Phosphate 1, 5-Phosphomutase Ec:5.4.2.7
   2-Deoxy-D-ribose 1-phosphate ⇌ 2-deoxy-D-ribose 5-phosphate(2-)  (cytosol)
   Genes: Brachyspira_aalborgi_PC5587_p__.RAST.CDS.1609

10. Phosphopentomutase, EC 5.4.2.-, 5.4.2.2, 5.4.2.7
   alpha-D-Ribose 1-phosphate ⇌ alpha-D-Ribose 5-phosphate  (cytosol)
   Genes: Brachyspira_aalborgi_PC5587_p__.RAST.CDS.1609

11. Phosphoribosylpyrophosphate Synthetase, EC 2.7.6.1
   ATP + alpha-D-Ribose 5-phosphate ⇌ AMP + proton + 5-Phospho-alpha-D-ribose 1-diphosphate  (cytosol)
   Genes: Brachyspira_aalborgi_PC5587_p__.RAST.CDS.1625

12. Ribose-5-Phosphate Isomerase, EC 5.3.1.6
   alpha-D-Ribose 5-phosphate ⇌ D-ribulose 5-phosphate(2-)  (cytosol)
   Genes: Brachyspira_aalborgi_PC5587_p__.RAST.CDS.37

13. Ribulose 5-Phosphate 3-Epimerase, EC 5.1.3.1
   D-ribulose 5-phosphate(2-) ⇌ D-xylulose 5-phosphate(2-)  (cytosol)
   Genes: Brachyspira_aalborgi_PC5587_p__.RAST.CDS.21

14. Ribokinase, EC 2.7.1.15
   ATP + D-ribose → ADP + proton + alpha-D-Ribose 5-phosphate  (cytosol)
   Genes: Brachyspira_aalborgi_PC5587_p__.RAST.CDS.2052

15. D-Ribulokinase, EC 2.7.1.47
   ATP + D-ribulose → ADP + proton + D-ribulose 5-phosphate(2-)  (cytosol)
   Genes: Brachyspira_aalborgi_PC5587_p__.RAST.CDS.2015